Organism: Lupinus albus
Source: MapMan bin assignment (PLAZA 5.0)

Genes assigned to this bin (1):
- Lalb_Chr14g0372181

MapMan bin: Lipid metabolism > glycerolipid biosynthesis > phosphatidylethanolamine > mitochondrial phosphatidylserine decarboxylation pathway > phosphatidylserine-transfer-dependent route > UPS2-Mdm35 phospholipid transfer complex > component UPS2
Identifier: 5.2.4.3.1.1.1
Parent bin: Lipid metabolism > glycerolipid biosynthesis > phosphatidylethanolamine > mitochondrial phosphatidylserine decarboxylation pathway > phosphatidylserine-transfer-dependent route > UPS2-Mdm35 phospholipid transfer complex
